One subsystem of KBase model GCF_000022045.1, a genome-scale metabolic model of Cyanothece sp. PCC 7425: 6 reactions and 9 genes.
The model file names no subsystems; reactions are grouped by the subsystem or pathway that their identifiers have in BiGG, VMH, KEGG or MetaCyc, so a group may be only a fragment of its pathway.

- D-fructose-1-phosphate ⇌ Glycerone-phosphate + D-Glyceraldehyde in the cytosol. D-Fructose 1-phosphate D-glyceraldehyde-3-phosphate-lyase (EC 4.1.2.13), encoded by CYAN7425_RS18800 and CYAN7425_RS09045.
- NAD + Sorbitol ⇌ NADH + H+ + D-Fructose in the cytosol. D-Glucitol:NAD+ 2-oxidoreductase (EC 1.1.1.124, 1.1.1.138, 1.1.1.14), encoded by CYAN7425_RS02085 and CYAN7425_RS04770.
- D-mannose-6-phosphate ⇌ D-Mannose1-phosphate in the cytosol. D-Mannose 6-phosphate 1,6-phosphomutase (EC 5.4.2.8), encoded by CYAN7425_RS06425.
- GTP + D-Mannose1-phosphate ⇌ PPi + GDP-mannose in the cytosol. GTP:alpha-D-mannose-1-phosphate guanylyltransferase (EC 2.7.7.13), encoded by CYAN7425_RS06425 and CYAN7425_RS18275.
- GDP-mannose → H2O + GDP-4-dehydro-D-rhamnose in the cytosol. GDP-mannose 4,6-hydro-lyase (GDP-4-dehydro-6-deoxy-D-mannose-forming) (EC 4.2.1.47), encoded by CYAN7425_RS04450 and CYAN7425_RS00070.
- GDP + D-Mannose1-phosphate ⇌ Phosphate + GDP-mannose in the cytosol. GDP:D-mannose-1-phosphate guanylyltransferase (EC 2.7.7.22), encoded by CYAN7425_RS16700.

Subsystem: Fructose and mannose metabolism